Protein modification > glycosylation > O-linked glycosylation > hydroxyproline O-linked glycosylation
Brassica oleracea, MapMan bin assignment (PLAZA 5.0)

Identifier: 18.1.2.1
Parent bin: Protein modification > glycosylation > O-linked glycosylation
Child terms with annotated genes: Protein modification > glycosylation > O-linked glycosylation > hydroxyproline O-linked glycosylation > hydroxyproline-O-arabinosyltransferase (HPAT) (6); Protein modification > glycosylation > O-linked glycosylation > hydroxyproline O-linked glycosylation > hydroxyproline-O-galactosyltransferase (HPGT) (4); Protein modification > glycosylation > O-linked glycosylation > hydroxyproline O-linked glycosylation > arabinosyltransferase (XEG113) (2); Protein modification > glycosylation > O-linked glycosylation > hydroxyproline O-linked glycosylation > arabinosyltransferase (RRA) (3); Protein modification > glycosylation > O-linked glycosylation > hydroxyproline O-linked glycosylation > hydroxyproline-O-galactosyltransferase (GALT) (8)

Protein modification > glycosylation > O-linked glycosylation > hydroxyproline O-linked glycosylation > hydroxyproline-O-arabinosyltransferase (HPAT) (6):
BolC2t06561H, BolC3t13204H, BolC2t12028H, BolC9t53609H, BolC9t59203H, BolC4t27062H

Protein modification > glycosylation > O-linked glycosylation > hydroxyproline O-linked glycosylation > hydroxyproline-O-galactosyltransferase (HPGT) (4):
- BolC9t57192H
- BolC2t07985H
- BolC1t00679H
- BolC8t51441H

Protein modification > glycosylation > O-linked glycosylation > hydroxyproline O-linked glycosylation > arabinosyltransferase (XEG113) (2):
- BolC4t22898H
- BolC4t27926H

Protein modification > glycosylation > O-linked glycosylation > hydroxyproline O-linked glycosylation > arabinosyltransferase (RRA) (3):
- BolC5t30481H
- BolC6t38405H
- BolC8t49568H

Protein modification > glycosylation > O-linked glycosylation > hydroxyproline O-linked glycosylation > hydroxyproline-O-galactosyltransferase (GALT) (8):
BolC5t31086H, BolC3t18674H, BolC1t01447H, BolC6t39919H, BolC7t42516H, BolC3t19507H, BolC6t38427H, BolC8t49890H
